Glycerophospholipid metabolism in Lactobacillus thailandensis DSM 22698 JCM 13996
Subsystem of EMBL GEMs Lactobacillus thailandensis DSM 22698 JCM 13996, a genome-scale metabolic model of Lactobacillus thailandensis DSM 22698 JCM 13996. It holds 28 reactions and 3 genes.
The model file names no subsystems; reactions are grouped by the subsystem or pathway that their identifiers have in BiGG, VMH, KEGG or MetaCyc, so a group may be only a fragment of its pathway.

1. 2-acyl-glycerophospho-ethanolamine acyltransferase (n-C12:0)
   2-Acyl-sn-glycero-3-phosphoethanolamine (n-C12:0) + ATP + Dodecanoate (n-C12:0) -> AMP + Phosphatidylethanolamine (didodecanoyl, n-C12:0) + Diphosphate  (cytosol)

2. 2-acyl-glycerophospho-ethanolamine acyltransferase (n-C14:0)
   2-Acyl-sn-glycero-3-phosphoethanolamine (n-C14:0) + ATP + Tetradecanoate (n-C14:0) -> AMP + Phosphatidylethanolamine (ditetradecanoyl, n-C14:0) + Diphosphate  (cytosol)

3. 2-acyl-glycerophospho-ethanolamine acyltransferase (n-C14:1)
   2-Acyl-sn-glycero-3-phosphoethanolamine (n-C14:1) + ATP + Tetradecenoate (n-C14:1) -> AMP + Phosphatidylethanolamine (ditetradec-7-enoyl, n-C14:1) + Diphosphate  (cytosol)

4. 2-acyl-glycerophospho-ethanolamine acyltransferase (n-C16:0), EC 2.3.1.40
   2-Acyl-sn-glycero-3-phosphoethanolamine (n-C16:0) + ATP + Hexadecanoate (n-C16:0) -> AMP + Phosphatidylethanolamine (dihexadecanoyl, n-C16:0) + Diphosphate  (cytosol)

5. 2-acyl-glycerophospho-ethanolamine acyltransferase (n-C16:1)
   2-Acyl-sn-glycero-3-phosphoethanolamine (n-C16:1) + ATP + Hexadecenoate (n-C16:1) -> AMP + Phosphatidylethanolamine (dihexadec-9enoyl, n-C16:1) + Diphosphate  (cytosol)

6. Glycerophosphodiester phosphodiesterase (Glycerophosphoglycerol), EC 3.1.4.46
   Glycerophosphoglycerol + H2O -> Glycerol + Glycerol 3-phosphate + H+  (cytosol)
   Genes: WP_082383886.1

7. Glycerol-3-phosphate acyltransferase (C18:0), EC 2.3.1.15
   Glycerol 3-phosphate + Octadecanoyl-ACP (n-C18:0ACP) -> 1-octadecanoyl-sn-glycerol 3-phosphate + Acyl carrier protein  (cytosol)
   Genes: WP_054749401.1

8. 1-octadecanoyl-sn-glycerol 3-phosphate O-acyltransferase (n-C18:0), EC 2.3.1.51
   1-octadecanoyl-sn-glycerol 3-phosphate + Octadecanoyl-ACP (n-C18:0ACP) -> Acyl carrier protein + 1,2-dioctadecanoyl-sn-glycerol 3-phosphate  (cytosol)

9. CDP-diacylglycerol synthetase (n-C18:0), EC 2.7.7.41
   CTP + H+ + 1,2-dioctadecanoyl-sn-glycerol 3-phosphate -> CDP-1,2-dioctadecanoylglycerol + Diphosphate  (cytosol)
   Genes: WP_054750527.1

10. Phosphatidylserine syntase (n-C18:0), EC 2.7.8.8
   CDP-1,2-dioctadecanoylglycerol + L-Serine -> CMP + H+ + Phosphatidylserine (dioctadecanoyl, n-C18:0)  (cytosol)

11. Phosphatidylserine decarboxylase (n-C18:0), EC 4.1.1.65
   H+ + Phosphatidylserine (dioctadecanoyl, n-C18:0) -> CO2 + Phosphatidylethanolamine (dioctadecanoyl, n-C18:0)  (cytosol)

12. Glycerol-3-phosphate acyltransferase (C18:1), EC 2.3.1.15
   Glycerol 3-phosphate + Cis-octadec-11-enoyl-[acyl-carrier protein] (n-C18:1) -> 1-octadec-11-enoyl-sn-glycerol 3-phosphate + Acyl carrier protein  (cytosol)
   Genes: WP_054749401.1

13. 1-octadec-7-enoyl-sn-glycerol 3-phosphate O-acyltransferase (n-C18:1), EC 2.3.1.51
   1-octadec-11-enoyl-sn-glycerol 3-phosphate + Cis-octadec-11-enoyl-[acyl-carrier protein] (n-C18:1) -> Acyl carrier protein + 1,2-dioctadec-11-enoyl-sn-glycerol 3-phosphate  (cytosol)

14. CDP-diacylglycerol synthetase (n-C18:1), EC 2.7.7.41
   CTP + H+ + 1,2-dioctadec-11-enoyl-sn-glycerol 3-phosphate -> CDP-1,2-dioctadec-11-enoylglycerol + Diphosphate  (cytosol)
   Genes: WP_054750527.1

15. Phosphatidylserine syntase (n-C18:1), EC 2.7.8.8
   CDP-1,2-dioctadec-11-enoylglycerol + L-Serine -> CMP + H+ + Phosphatidylserine (dioctadec-11-enoyl, n-C18:1)  (cytosol)

16. Phosphatidylserine decarboxylase (n-C18:1), EC 4.1.1.65
   H+ + Phosphatidylserine (dioctadec-11-enoyl, n-C18:1) -> CO2 + Phosphatidylethanolamine (dioctadec-11-enoyl, n-C18:1)  (cytosol)

17. Lysophospholipase L2 (2-acylglycerophosphoethanolamine, n-C18:0), EC 3.1.1.5
   2-Acyl-sn-glycero-3-phosphoethanolamine (n-C18:0) + H2O -> Sn-Glycero-3-phosphoethanolamine + H+ + Octadecanoate (n-C18:0)  (cytosol)

18. Glycerophosphodiester phosphodiesterase (Glycerophosphoethanolamine), EC 3.1.4.46
   Sn-Glycero-3-phosphoethanolamine + H2O -> Ethanolamine + Glycerol 3-phosphate + H+  (cytosol)
   Genes: WP_082383886.1

19. 2-acyl-glycerophospho-ethanolamine acyltransferase (n-C18:0), EC 2.3.1.40
   2-Acyl-sn-glycero-3-phosphoethanolamine (n-C18:0) + ATP + Octadecanoate (n-C18:0) -> AMP + Phosphatidylethanolamine (dioctadecanoyl, n-C18:0) + Diphosphate  (cytosol)

20. Lysophospholipase L2 (2-acylglycerophosphoethanolamine, n-C18:1)
   2-Acyl-sn-glycero-3-phosphoethanolamine (n-C18:1) + H2O -> Sn-Glycero-3-phosphoethanolamine + H+ + Octadecenoate (n-C18:1)  (cytosol)

21. 2-acyl-glycerophospho-ethanolamine acyltransferase (n-C18:1)
   2-Acyl-sn-glycero-3-phosphoethanolamine (n-C18:1) + ATP + Octadecenoate (n-C18:1) -> AMP + Phosphatidylethanolamine (dioctadec-11-enoyl, n-C18:1) + Diphosphate  (cytosol)

22. Phospholipase A1 (phosphatidylethanolamine, n-C12:0) (periplasm)
   H2O + Phosphatidylethanolamine (didodecanoyl, n-C12:0) -> 2-Acyl-sn-glycero-3-phosphoethanolamine (n-C12:0) + Dodecanoate (n-C12:0) + H+  (periplasm)

23. Phospholipase A1 (phosphatidylethanolamine, n-C14:0) (periplasm)
   H2O + Phosphatidylethanolamine (ditetradecanoyl, n-C14:0) -> 2-Acyl-sn-glycero-3-phosphoethanolamine (n-C14:0) + H+ + Tetradecanoate (n-C14:0)  (periplasm)

24. Phospholipase A1 (phosphatidylethanolamine, n-C14:1) (periplasm)
   H2O + Phosphatidylethanolamine (ditetradec-7-enoyl, n-C14:1) -> 2-Acyl-sn-glycero-3-phosphoethanolamine (n-C14:1) + H+ + Tetradecenoate (n-C14:1)  (periplasm)

25. Phospholipase A1 (phosphatidylethanolamine, n-C16:0) (periplasm), EC 3.1.1.32
   H2O + Phosphatidylethanolamine (dihexadecanoyl, n-C16:0) -> 2-Acyl-sn-glycero-3-phosphoethanolamine (n-C16:0) + H+ + Hexadecanoate (n-C16:0)  (periplasm)

26. Phospholipase A1 (phosphatidylethanolamine, n-C16:1) (periplasm)
   H2O + Phosphatidylethanolamine (dihexadec-9enoyl, n-C16:1) -> 2-Acyl-sn-glycero-3-phosphoethanolamine (n-C16:1) + H+ + Hexadecenoate (n-C16:1)  (periplasm)

27. Phospholipase A1 (phosphatidylethanolamine, n-C18:0) (periplasm), EC 3.1.1.32
   H2O + Phosphatidylethanolamine (dioctadecanoyl, n-C18:0) -> 2-Acyl-sn-glycero-3-phosphoethanolamine (n-C18:0) + H+ + Octadecanoate (n-C18:0)  (periplasm)

28. Phospholipase A1 (phosphatidylethanolamine, n-C18:1) (periplasm)
   H2O + Phosphatidylethanolamine (dioctadec-11-enoyl, n-C18:1) -> 2-Acyl-sn-glycero-3-phosphoethanolamine (n-C18:1) + H+ + Octadecenoate (n-C18:1)  (periplasm)

Genes: WP_054750527.1, WP_054749401.1, WP_082383886.1